One subsystem of AGORA2 Enterococcus faecalis ERR1203921, a genome-scale metabolic model of Enterococcus faecalis ERR1203921, version 2.01: 5 reactions and 4 genes.

reaction | equation | compartment | EC | gene rule | PMID
Acetylornithine deacetylase, reversible | N(2)-acetyl-L-ornithine + H2O <=> Acetate + Ornithine | cytosol | 3.5.1.14, 3.5.1.16 | ERR1203921.contigs.RAST.CDS.1124 or ERR1203921.contigs.RAST.CDS.2382 | -
ornithine carbamoyltransferase | Carbamoyl phosphate + Ornithine <=> L-citrulline + H+ + phosphate | cytosol | 2.1.3.3 | ERR1203921.contigs.RAST.CDS.704 or ERR1203921.contigs.RAST.CDS.2381 | -
Ornithine Decarboxylase | H+ + Ornithine => CO2 + Putrescine | cytosol | 4.1.1.17 | - | -
Spermidine Synthase | S-Adenosylmethioninamine + Putrescine => 5-Methylthioadenosine + H+ + Spermidine | cytosol | 2.5.1.16 | - | -
L-Glutamate 5-Semialdehyde Dehydratase (Spontaneous) | L-Glutamate 5-semialdehyde => 1-Pyrroline-5-carboxylate + H2O + H+ | cytosol | - | - | -

Genes: ERR1203921.contigs.RAST.CDS.1124, ERR1203921.contigs.RAST.CDS.2382, ERR1203921.contigs.RAST.CDS.704, ERR1203921.contigs.RAST.CDS.2381

Subsystem: Urea cycle